Anthocyanin biosynthesis in Lacrimispora celerecrescens
Subsystem of [Clostridium]_celerecrescens_strain_152B_SEED_model (LuisSoares/MMinte), a genome-scale metabolic model of Lacrimispora celerecrescens. It holds 6 reactions and 1 gene.
The model file names no subsystems; reactions are grouped by the subsystem or pathway that their identifiers have in BiGG, VMH, KEGG or MetaCyc, so a group may be only a fragment of its pathway.

1. hydroxycinnamoyl CoA anthocyanidin 3 5 diglucoside 5 O glucoside 6 O hydroxycinnamoyltransferase, EC 2.3.1.153
   4-Coumaroyl-CoA + Pelargonin <=> CoA + Pelargonidin 3-O-beta-D-glucoside 5-O-(6-coumaroyl-beta-D-glucoside)  (cytosol_0)
   Genes: fig|29354.3.peg.2689

2. hydroxycinnamoyl CoA anthocyanidin 3 5 diglucoside 5 O glucoside 6 O hydroxycinnamoyltransferase, EC 2.3.1.153
   Caffeoyl-CoA + Cyanin <=> CoA + Cyanidin 3-glucoside 5-caffeoylglucoside  (cytosol_0)
   Genes: fig|29354.3.peg.2689

3. hydroxycinnamoyl CoA anthocyanidin 3 5 diglucoside 5 O glucoside 6 O hydroxycinnamoyltransferase, EC 2.3.1.153
   Caffeoyl-CoA + Delphin <=> CoA + Delphinidin 3-glucoside 5-caffoyl-glucoside  (cytosol_0)
   Genes: fig|29354.3.peg.2689

4. hydroxycinnamoyl CoA anthocyanidin 3 5 diglucoside 5 O glucoside 6 O hydroxycinnamoyltransferase, EC 2.3.1.153
   4-Coumaroyl-CoA + Delphin <=> CoA + Delphinidin 3-O-beta-D-glucoside 5-O-(6-coumaroyl-beta-D-glucoside)  (cytosol_0)
   Genes: fig|29354.3.peg.2689

5. hydroxycinnamoyl CoA anthocyanidin 3 5 diglucoside 5 O glucoside 6 O hydroxycinnamoyltransferase, EC 2.3.1.153
   Caffeoyl-CoA + Pelargonin <=> CoA + Pelargonidin 3-glucoside 5-caffeoylglucoside  (cytosol_0)
   Genes: fig|29354.3.peg.2689

6. hydroxycinnamoyl CoA anthocyanidin 3 5 diglucoside 5 O glucoside 6 O hydroxycinnamoyltransferase, EC 2.3.1.153
   4-Coumaroyl-CoA + Cyanin <=> CoA + Cyanidin 3-O-beta-D-glucoside 5-O-(6-coumaroyl-beta-D-glucoside)  (cytosol_0)
   Genes: fig|29354.3.peg.2689